Organism: Teichococcus oryzae. Proteins placed by automatic annotation (unreviewed entries).

Member: cytochrome-c oxidase (EC 7.1.1.9). Genes: ctaD (F0Q34_20980, A0A5B2TAZ5), ctaD (F0Q34_19135, A0A5B2TC39), ctaD (F0Q34_17130, A0A5B2TDV4), ctaD (F0Q34_09170, A0A5B2TFY3), ccoN (F0Q34_08140, A0A5B2THP5), ctaD (F0Q34_02620, A0A5B2TJD1)
  4 Fe(II)-[cytochrome c] + O2 + 8 H(+)(in) = 4 Fe(III)-[cytochrome c] + 2 H2O + 4 H(+)(out) [RHEA:11436]
Other members. Genes: ccoP (F0Q34_08125, A0A5B2TJA5)

Pathway: oxidative phosphorylation (energy metabolism) in Teichococcus oryzae.
